# ABC transporters - Candidatus Blochmanniella chromaiodes
KEGG pathway bchr02010
Organism: Candidatus Blochmanniella chromaiodes (Prokaryotes > Bacteria > Enterobacteria > Blochmanniella)
Derived from the reference map by orthology, which does not show that the pathway is active here.
Class: Environmental Information Processing > Membrane transport

The ATP-binding cassette (ABC) transporters form one of the largest known protein families, and are widespread in bacteria, archaea, and eukaryotes. They couple ATP hydrolysis to active transport of a wide variety of substrates such as ions, sugars, lipids, sterols, peptides, proteins, and drugs. The structure of a prokaryotic ABC transporter usually consists of three components; typically two integral membrane proteins each having six transmembrane segments, two peripheral proteins that bind and hydrolyze ATP, and a periplasmic (or lipoprotein) substrate-binding protein. Many of the genes for the three components form operons as in fact observed in many bacterial and archaeal genomes. On the other hand, in a typical eukaryotic ABC transporter, the membrane spanning protein and the ATP-binding protein are fused, forming a multi-domain protein with the membrane-spanning domain (MSD) and the nucleotide-binding domain (NBD).

[Interactions and regulation (reference wiring, genes placed by orthology)]
Sulfate/Thiosulfate is linked to the complex of cysA + cysW + cysU + cysP (relation type not given).
Lipoprotein is linked to the complex of lolD + lolE/lolC (relation type not given).
Lipopolysaccharide is linked to the complex of lptB + yjgQ + yjgP (relation type not given).

[Genes]
yjgP (BCHRO640_036): putative permease YjgP/YjgQ family protein [K07091]
yjgQ (BCHRO640_037): putative permease YjgP/YjgQ family protein [K11720]
lptB (BCHRO640_043): lipopolysaccharide export system ATP-binding protein lptB [K06861; EC 7.5.2.5]
msbA (BCHRO640_401): Lipid [K11085; EC 7.5.2.6]
lolE (BCHRO640_417): Lipoprotein-releasing system transmembrane protein lolE [K09808]
lolD (BCHRO640_418): Lipoprotein-releasing system ATP-binding protein LolD [K09810; EC 7.6.2.-]
lolC (BCHRO640_419): Lipoprotein-releasing system transmembrane protein lolC [K09808]
cysA (BCHRO640_543): Sulfate/thiosulfate import ATP-binding protein CysA [K02045; EC 7.3.2.3]
cysW (BCHRO640_544): Sulfate transport system permease protein CysW [K02047]
cysU (BCHRO640_545): Sulfate transport system permease protein CysT [K02046]
cysP (BCHRO640_546): Thiosulfate-binding protein [K02048]

[Compounds on the reference map, across all species]
Orthophosphate; L-Glutamate; D-Glucose; Heme; Manganese; Glycine; Zinc cation; L-Alanine; L-Lysine; L-Aspartate; Glutathione; Sulfate; L-Arginine; L-Glutamine; L-Serine; Copper; L-Ornithine; L-Phenylalanine; Urea; Nitrite; Sucrose; sn-Glycerol 3-phosphate; D-Fructose; Oligopeptide; Dipeptide; Choline; Glycerol; Biotin; D-Ribose; L-Leucine; Putrescine; L-Histidine; myo-Inositol; N-Acetyl-D-glucosamine; L-Proline; L-Amino acid; D-Mannose; Cobalt ion; D-Xylose; L-Valine; Cellobiose; L-Threonine; Maltose; Adenosine; Lactose; Nitrate; Taurine; Riboflavin; L-Arabinose; HCO3-; Nickel; Inosine; Uridine; Spermidine; Thiosulfate; Deoxyguanosine; D-Galacturonate; Lipopolysaccharide; Thiamine; Xylitol; Guanosine; Mannitol; L-Isoleucine; 5-Aminolevulinate; Pectate; Cytidine; Carnitine; L-Cystine; Raffinose; Erythritol; Deoxyuridine; Deoxyadenosine; Betaine; D-Sorbitol; D-Methionine; Phospholipid; Deoxycytidine; Choline sulfate; Cyclomaltodextrin; alpha,alpha-Trehalose; Orthophosphoric monoester; Hydroxyproline; Inositol 1-phosphate; 4-Trimethylammoniobutanoate; 4-Amino-5-hydroxymethyl-2-methylpyrimidine; Sodium cation; Cyanate; D-Allose; Phthalate; Xylobiose; Bacitracin; Chitobiose; Nopaline; D-Rhamnose; Xanthosine; Lipoprotein; Maltotriose; Maltodextrin; Oleandomycin; Isomaltotriose; Digalacturonate; 2-Aminoethylphosphonate; Galactose oligosaccharide; Methyl beta-D-galactoside; (E)-4-(Trimethylammonio)but-2-enoate; Octopine; Ciprofloxacin; Melibiose; Deoxyinosine; Vitamin B12; Fe(III)hydroxamate; Fe(III)dicitrate; Fe-enterobactin; Molybdate; Norfloxacin; Capsular polysaccharide; Lipo-oligosaccharide; Teichoic acid; Hemine; Sparfloxacin; Moxifloxacin; Polymyxin B; Colistin sulfate; Fe2+; Fe3+; Alkanesulfonate; Coelichelin; AI-2; Mannopine; Nickel(2+); N-Formyl-4-amino-5-aminomethyl-2-methylpyrimidine; alpha-1,5-L-Arabinobiose; alpha-1,5-L-Arabinotriose; alpha-1,5-L-Arabinotetraose; Aldotetraouronic acid; Tungstate; D-Galactofuranose; S-Methyl-L-cysteine; Maltotetraose
